superpathway of glyoxylate cycle and fatty acid degradation

Organism: Zea mays CML103
Source: MaizeGDB_E2P2_CML103 E2P2 pathway table (computationally predicted pathway/genome database)

Steps:
1. fumarate + H2O <=> (S)-malate (EC 4.2.1.2; FUMHYDR-RXN)
   enzyme: fumarate hydratase, encoded by Zm00021ab167750, Zm00021ab251190, Zm00021ab313460, Zm00021ab419500
   follows step 13
[fatty acid β-oxidation II (peroxisome)]
2. a 2,3,4-saturated fatty acid + coenzyme A + ATP => a 2,3,4-saturated fatty acyl CoA + diphosphate + AMP (EC 6.2.1; ACYLCOASYN-RXN)
   no enzyme is linked to this step in the database
3. a 2,3,4-saturated fatty acyl CoA + dioxygen => a (2E)-2-enoyl-CoA + hydrogen peroxide (EC 1.3.3.6; RXN-11026)
   enzyme: acyl-CoA oxidase, encoded by Zm00021ab017040, Zm00021ab066090, Zm00021ab083440, Zm00021ab124210, Zm00021ab138520, Zm00021ab138530, Zm00021ab149390, Zm00021ab169070, Zm00021ab263600, Zm00021ab286330, Zm00021ab376540, Zm00021ab382450, Zm00021ab386030
4. a (2E)-2-enoyl-CoA + H2O <=> a 2,3,4-saturated (3S)-3-hydroxyacyl-CoA (EC 4.2.1.17; ENOYL-COA-HYDRAT-RXN)
   enzyme: enoyl-CoA hydratase, encoded by Zm00021ab023050, Zm00021ab116560, Zm00021ab116610, Zm00021ab206460, Zm00021ab240410, Zm00021ab240420, Zm00021ab252680, Zm00021ab252690, Zm00021ab290230, Zm00021ab323860, Zm00021ab346680, Zm00021ab417380
5. a 2,3,4-saturated (3S)-3-hydroxyacyl-CoA + NAD+ <=> a 2,3,4-saturated 3-oxoacyl-CoA + NADH + H+ (EC 1.1.1.35; OHACYL-COA-DEHYDROG-RXN)
   enzyme: 3-hydroxyacyl-CoA dehydrogenase, encoded by Zm00021ab206460, Zm00021ab240410, Zm00021ab240420, Zm00021ab290230, Zm00021ab346680, Zm00021ab375520
6. a 2,3,4-saturated 3-oxoacyl-CoA + coenzyme A => a 2,3,4-saturated fatty acyl CoA + acetyl-CoA (EC 2.3.1.16; KETOACYLCOATHIOL-RXN)
   enzyme: acetyl-CoA C-acyltransferase, encoded by Zm00021ab091820, Zm00021ab093620, Zm00021ab136920, Zm00021ab172780, Zm00021ab225180, Zm00021ab231240, Zm00021ab234070, Zm00021ab262800
[glyoxylate cycle]
7. acetyl-CoA + H2O + oxaloacetate => citrate + coenzyme A + H+ (EC 2.3.3.3, 2.3.3.16, 2.3.3.1; CITSYN-RXN)
   enzyme: citrate (Re)-synthase, encoded by Zm00021ab209040, Zm00021ab209070, Zm00021ab239500, Zm00021ab242660
   follows step 12
8. citrate <=> cis-aconitate + H2O (EC 4.2.1.3; ACONITATEDEHYDR-RXN)
   no enzyme is linked to this step in the database
9. cis-aconitate + H2O <=> D-threo-isocitrate (EC 4.2.1.3; ACONITATEHYDR-RXN)
   no enzyme is linked to this step in the database
10. D-threo-isocitrate => glyoxylate + succinate (EC 4.1.3.1; ISOCIT-CLEAV-RXN)
   enzyme: isocitrate lyase, encoded by Zm00021ab328800
11. acetyl-CoA + H2O + glyoxylate => H+ + (S)-malate + coenzyme A (EC 2.3.3.9; MALSYN-RXN)
   enzyme: malate synthase, encoded by Zm00021ab079620
12. (S)-malate + NAD+ <=> oxaloacetate + NADH + H+ (EC 1.1.1.37; MALATE-DEH-RXN)
   enzyme: (S)-malate dehydrogenase (NAD(+), oxaloacetate-forming), encoded by Zm00021ab041430, Zm00021ab046230, Zm00021ab059550, Zm00021ab074990, Zm00021ab135320, Zm00021ab160260, Zm00021ab181940, Zm00021ab190800, Zm00021ab224680, Zm00021ab301080, Zm00021ab334120, Zm00021ab350470
13. an electron-transfer quinone + succinate [in] <=> an electron-transfer quinol + fumarate [in] (EC 1.3.5.1; RXN-14971; location: inner membrane (sensu Gram-negative Bacteria))
   enzyme: succinate dehydrogenase, encoded by Zm00021ab002270, Zm00021ab045080, Zm00021ab098970, Zm00021ab118340, Zm00021ab175690, Zm00021ab189740, Zm00021ab217230, Zm00021ab224120, Zm00021ab232230, Zm00021ab240880, Zm00021ab265270, Zm00021ab295420, Zm00021ab304180, Zm00021ab305240, Zm00021ab325330, Zm00021ab343770, Zm00021ab364480, Zm00021ab381310, Zm00021ab425940
   follows step 10
14. oxaloacetate + ATP <=> CO2 + phosphoenolpyruvate + ADP (EC 4.1.1.49; PEPCARBOXYKIN-RXN)
   enzyme: phosphoenolpyruvate carboxykinase (ATP), encoded by Zm00021ab011260, Zm00021ab123790, Zm00021ab180140, Zm00021ab183880, Zm00021ab204160, Zm00021ab210300, Zm00021ab262200, Zm00021ab347880, Zm00021ab404700, Zm00021ab437430
   follows step 12

Genes (85): Zm00021ab167750, Zm00021ab251190, Zm00021ab313460, Zm00021ab419500, Zm00021ab017040, Zm00021ab066090, Zm00021ab083440, Zm00021ab124210, Zm00021ab138520, Zm00021ab138530, Zm00021ab149390, Zm00021ab169070, Zm00021ab263600, Zm00021ab286330, Zm00021ab376540, Zm00021ab382450, Zm00021ab386030, Zm00021ab023050, Zm00021ab116560, Zm00021ab116610, Zm00021ab206460, Zm00021ab240410, Zm00021ab240420, Zm00021ab252680, Zm00021ab252690, Zm00021ab290230, Zm00021ab323860, Zm00021ab346680, Zm00021ab417380, Zm00021ab375520, Zm00021ab091820, Zm00021ab093620, Zm00021ab136920, Zm00021ab172780, Zm00021ab225180, Zm00021ab231240, Zm00021ab234070, Zm00021ab262800, Zm00021ab209040, Zm00021ab209070, Zm00021ab239500, Zm00021ab242660, Zm00021ab328800, Zm00021ab079620, Zm00021ab041430, Zm00021ab046230, Zm00021ab059550, Zm00021ab074990, Zm00021ab135320, Zm00021ab160260, Zm00021ab181940, Zm00021ab190800, Zm00021ab224680, Zm00021ab301080, Zm00021ab334120, Zm00021ab350470, Zm00021ab002270, Zm00021ab045080, Zm00021ab098970, Zm00021ab118340, Zm00021ab175690, Zm00021ab189740, Zm00021ab217230, Zm00021ab224120, Zm00021ab232230, Zm00021ab240880, Zm00021ab265270, Zm00021ab295420, Zm00021ab304180, Zm00021ab305240, Zm00021ab325330, Zm00021ab343770, Zm00021ab364480, Zm00021ab381310, Zm00021ab425940, Zm00021ab011260, Zm00021ab123790, Zm00021ab180140, Zm00021ab183880, Zm00021ab204160, Zm00021ab210300, Zm00021ab262200, Zm00021ab347880, Zm00021ab404700, Zm00021ab437430

Identifier: PWY-561
Pathway class: Generation of Precursor Metabolites and Energy
Sub-pathways: glyoxylate cycle; fatty acid β-oxidation II (peroxisome)
Linked pathways: phosphoenolpyruvate -> gluconeogenesis I
Evidence in the reference record: computational

Summary (from the reference record of this pathway):
General Information: This superpathway links the conversion of fatty acids to carbohydrates. The conversion via glyoxylate cycle has been studied primarily in oil seed plants such as castor bean, peanut, sunflower, oilseed rape and the model plant Arabidopsis thaliana where lipids rather than carbohydrates are the major seed storage reserve. In this process fatty acids are converted to soluble carbohydrates, normally sucrose, which is subsequently translocated from lipid storage cells such as seed endosperm to growing seedlings. In some oilseed plants, such as Arabidopsis, which store lipids mainly in cotyledons of embryo instead of in endosperms, the conversion of lipids to sucrose for translocation is less significant. Some evidence suggests that stored lipids are involved in respiration by filling in the TCA cycle with intermediate products of the glyoxylate cycle [PMID 11173291]. At the onset of seed germination, lipids are broken down to fatty acids in the lipid bodies. The derived fatty acids then enter the glyoxysomes, which are specialized form of peroxisomes only present temporarily during seed germination. Within the glyoxysomes, fatty acids are broken down to Acetyl-CoA through fatty acid β-oxidation II (core pathway). Acetyl-CoA then enters the glyoxylate cycle. The net result of the glyoxylate cycle is the conversion of two molecules of acetyl-CoA to one succinate molecule. Succinate is believed to diffuse out of the glyoxysome and is converted to malate in the mitochondrion by sharing some same reactions of the TCA cycle. In the cytosol, malate is further converted to oxaloacetate and enters the gluconeogenesis pathway to produce glucose and ultimately sucrose.
